# Lysosome - Svornostia abyssi
KEGG pathway pbaj04142
Organism: Svornostia abyssi (Prokaryotes > Bacteria > Actinomycetota > Svornostia)
Projected from a reference pathway through KEGG orthologs, so not all of it need apply to this organism.
Class: Cellular Processes > Transport and catabolism

Genes:
* LRS13_05965: formylglycine-generating enzyme family protein [K13444; EC 1.8.3.7]
* LRS13_12930: DUF1211 domain-containing protein [K24915]
* LRS13_02710: hypothetical protein [K01195; EC 3.2.1.31]
* LRS13_10105: beta galactosidase jelly roll domain-containing protein [K01195; EC 3.2.1.31]
